Organism: Lactuca sativa
Source: LettuceCyc enzyme list, placed on PMN pathways by enzyme name (computationally predicted pathway/genome database)

Steps:
1. (2E,6E)-farnesyl diphosphate => (-)-β-elemene + diphosphate (EC 4.2.3)
   no enzyme is linked to this step in the database
2. (2E,6E)-farnesyl diphosphate => α-humulene + diphosphate (EC 4.2.3.104)
   no enzyme is linked to this step in the database
3. (2E,6E)-farnesyl diphosphate => (-)-β-caryophyllene + diphosphate (EC 4.2.3.57)
   enzyme: caryophyllene synthase, encoded by LSAT_1_V5_GN_6_58980, LSAT_1_V5_GN_6_58961, LSAT_1_V5_GN_0_8301, LSAT_1_V5_GN_6_59741, LSAT_1_V5_GN_9_20320, LSAT_1_V5_GN_1_5240, LSAT_1_V5_GN_9_20380, LSAT_1_V5_GN_9_20260
   follows step 1

Genes (8): LSAT_1_V5_GN_6_58980, LSAT_1_V5_GN_6_58961, LSAT_1_V5_GN_0_8301, LSAT_1_V5_GN_6_59741, LSAT_1_V5_GN_9_20320, LSAT_1_V5_GN_1_5240, LSAT_1_V5_GN_9_20380, LSAT_1_V5_GN_9_20260

The pathway described above is: β-caryophyllene biosynthesis

Identifier: PWY-6275
Pathway class: Sesquiterpenoid Biosynthesis
Linked pathways: (2E,6E)-farnesyl diphosphate -> trans, trans-farnesyl diphosphate biosynthesis
Evidence in the reference record: experimental
References: PMID 18574142

Summary (from the reference record of this pathway):
beta-caryophyllene is bicyclic sesquiterpenoid found in the essential oils of Cannabis sativa, Clove and rosemary. The beta-caryophyllene is the first dietary cannabinoid approved by FDA. It selectively binds to the cannabinoid receptor type 1 (CB1) and (CB2). It is used in the treatment regimens of inflamation, pain, osteoporosis and atheroscelerosis [PMID 18574142]. (E)-BCP is identified as a functional nonpsychoactive CB2 receptor ligand in foodstuff and as a macrocyclic antiinflammatory cannabinoid in Cannabis [PMID 18574142]. As a component of clove oil extracted from syzigium, used in herbal medicine to treat pain, it is shown to posses aneasthetic activity [PMID 11482764]. Since it is extensively used as a fragrance chemical in food and cosmetics, its allergen potential was evaluated and shown that it rapidly oxidizes upon exposure to air and the caryophyllene oxide can be a mild skin allergen [PMID 16226832]. The enzyme that catalyzes the cyclization of FPP to form beta-caryophyllene has been characterized from a number of plant species included maize where it has been shown that this trait was lost and regained during cycles of domestication [PMID 18296628].
